Protoheme biosynthesis in Nitrosomonas oligotropha

Class: Porphyrin-containing compound metabolism. Proteins placed by automatic annotation (unreviewed entries).

Sub-pathway: protoheme from protoporphyrin-IX
Step 1 of 1: protoporphyrin ferrochelatase (EC 4.98.1.1); coproporphyrin ferrochelatase (EC 4.99.1.9). Genes: hemH (SAMN05216333_1213, A0A1H8SZD0)
  heme b + 2 H(+) = protoporphyrin IX + Fe(2+) [RHEA:22584]
  Fe-coproporphyrin III + 2 H(+) = coproporphyrin III + Fe(2+) [RHEA:49572]

Not placed at a step:
Other members. Genes: SAMN05216333_1327 (A0A1H8U9U7)
